Organism: Brevundimonas lenta. Proteins placed by automatic annotation (unreviewed entries).

Sub-pathway: 2-hydroxy-3-oxobutyl phosphate from D-ribulose 5-phosphate
Step 1 of 1: 3,4-dihydroxy-2-butanone-4-phosphate synthase (EC 4.1.99.12). Genes: ribB (GGR12_001750, A0A7W6JD20)
  D-ribulose 5-phosphate = (2S)-2-hydroxy-3-oxobutyl phosphate + formate + H(+) [RHEA:18457]

Sub-pathway: riboflavin from 2-hydroxy-3-oxobutyl phosphate and 5-amino-6-(D-ribitylamino)uracil
Step 1 of 2: 6,7-dimethyl-8-ribityllumazine synthase (EC 2.5.1.78). Genes: GGR12_001751 (A0A7W6JD19)
  (2S)-2-hydroxy-3-oxobutyl phosphate + 5-amino-6-(D-ribitylamino)uracil = 6,7-dimethyl-8-(1-D-ribityl)lumazine + phosphate + 2 H2O + H(+) [RHEA:26152]

Not placed at a step:
Other members. Genes: GGR12_001748 (A0A7W6JD37), GGR12_002902 (A0A7W6JF61)

Pathway: riboflavin biosynthesis (cofactor biosynthesis) in Brevundimonas lenta.
